Triacylglycerol biosynthesis in Thamnocephalis sphaerospora

Class: Glycerolipid metabolism. Proteins placed by automatic annotation (unreviewed entries).

Member: diacylglycerol O-acyltransferase (EC 2.3.1.20). Genes: THASP1DRAFT_13127 (A0A4P9XW11)
  an acyl-CoA + a 1,2-diacyl-sn-glycerol = a triacyl-sn-glycerol + CoA [RHEA:10868]
Member: diacylglycerol O-acyltransferase (EC 2.3.1.20); long-chain-alcohol O-fatty-acyltransferase (EC 2.3.1.75). Genes: THASP1DRAFT_24759 (A0A4P9XNM1), THASP1DRAFT_29439 (A0A4P9XS30), THASP1DRAFT_27676 (A0A4P9XX13), THASP1DRAFT_33001 (A0A4V1IVT3)
  an acyl-CoA + a 1,2-diacyl-sn-glycerol = a triacyl-sn-glycerol + CoA [RHEA:10868]
  a long chain fatty alcohol + a fatty acyl-CoA = a long-chain alcohol wax ester + CoA [RHEA:38443]
